Lipoprotein biosynthesis (N-acyl transfer) in Paraplanobispora siamensis

Class: Protein modification. Proteins placed by automatic annotation (unreviewed entries).

Member: apolipoprotein N-acyltransferase (EC 2.3.1.269). Genes: lnt_1 (Psi01_38890, A0A8J3WJS0)
  N-terminal S-1,2-diacyl-sn-glyceryl-L-cysteinyl-[lipoprotein] + a glycerophospholipid = N-acyl-S-1,2-diacyl-sn-glyceryl-L-cysteinyl-[lipoprotein] + a 2-acyl-sn-glycero-3-phospholipid + H(+) [RHEA:48228]
